Fatty Acid Metabolism in Wohlfahrtiimonas larvae kbl006
Subsystem of EMBL GEMs Wohlfahrtiimonas larvae kbl006, a genome-scale metabolic model of Wohlfahrtiimonas larvae kbl006. It holds 5 reactions.
The model file names no subsystems; reactions are grouped by the subsystem or pathway that their identifiers have in BiGG, VMH, KEGG or MetaCyc, so a group may be only a fragment of its pathway.

1. FAO10
   ATP + 9 Coenzyme A + 7 Flavin adenine dinucleotide oxidized + 8 H2O + 8 Nicotinamide adenine dinucleotide + Octadecenoate (n-C18:1) → 9 Acetyl-CoA + AMP + 7 Flavin adenine dinucleotide reduced + 8 H+ + 8 Nicotinamide adenine dinucleotide - reduced + Diphosphate  (cytosol)

2. Fatty acid synthase  n C80   lumped reaction, EC 2.3.1.85
   Acetyl-CoA + 8 H+ + 3 Malonyl-CoA + 6 Nicotinamide adenine dinucleotide phosphate - reduced → 3 CO2 + 4 Coenzyme A + 2 H2O + 6 Nicotinamide adenine dinucleotide phosphate + Octanoate (n-C8:0)  (cytosol)

3. Fatty acid synthase  n C100, EC 2.3.1.85
   3 H+ + Malonyl-CoA + 2 Nicotinamide adenine dinucleotide phosphate - reduced + Octanoate (n-C8:0) → CO2 + Coenzyme A + Decanoate (n-C10:0) + H2O + 2 Nicotinamide adenine dinucleotide phosphate  (cytosol)

4. Fatty acid oxidation (octadecanoate)
   ATP + 9 Coenzyme A + 8 Flavin adenine dinucleotide oxidized + 8 H2O + 8 Nicotinamide adenine dinucleotide + Octadecanoate (n-C18:0) → 9 Acetyl-CoA + AMP + 8 Flavin adenine dinucleotide reduced + 8 H+ + 8 Nicotinamide adenine dinucleotide - reduced + Diphosphate  (cytosol)

5. PLCD
   H2O + Phosphatidyl 1D myo inositol → 1,2-Diacyl-sn-glycerol (dihexadecanoyl, n-C16:0) + H+ + 1D-myo-Inositol 1-phosphate  (cytosol)